Pathway: One carbon pool by folate - Pseudarthrobacter defluvii
KEGG pathway pdel00670
Organism: Pseudarthrobacter defluvii (Prokaryotes > Bacteria > Actinomycetota > Pseudarthrobacter)
Projected from a reference pathway through KEGG orthologs, so not all of it need apply to this organism.
Only part of this genome's gene assignments is listed here.
Class: Metabolism > Metabolism of cofactors and vitamins

C1-unit interconversion, prokaryotes (module M00140, complete in this genome)
1. Tetrahydrofolate <=> 5,10-Methylenetetrahydrofolate. 5,10-Methylenetetrahydrofolate + Glycine + H2O <=> Tetrahydrofolate + L-Serine (R00945, EC 2.1.2.1). Catalysed by glycine hydroxymethyltransferase: JCQ34_01860, JCQ34_05520, JCQ34_17635.
2. 5,10-Methylenetetrahydrofolate <=> 5,10-Methenyltetrahydrofolate. 5,10-Methylenetetrahydrofolate + NADP+ <=> 5,10-Methenyltetrahydrofolate + NADPH (R01220, EC 1.5.1.5). Catalysed by methylenetetrahydrofolate dehydrogenase (NADP+) / methenyltetrahydrofolate cyclohydrolase: JCQ34_05525, JCQ34_17185.
3. 5,10-Methenyltetrahydrofolate <=> 10-Formyltetrahydrofolate. 5,10-Methenyltetrahydrofolate + H2O <=> 10-Formyltetrahydrofolate + H+ (R01655, EC 3.5.4.9). Catalysed by methylenetetrahydrofolate dehydrogenase (NADP+) / methenyltetrahydrofolate cyclohydrolase: JCQ34_05525, JCQ34_17185; methenyltetrahydrofolate cyclohydrolase: JCQ34_17180.
4. 10-Formyltetrahydrofolate <=> Tetrahydrofolate. Tetrahydrofolate + Formate + ATP <=> ADP + Orthophosphate + 10-Formyltetrahydrofolate (R00943, EC 6.3.4.3). Catalysed by formate--tetrahydrofolate ligase: JCQ34_13195.

Betaine biosynthesis, choline => betaine (module M00555, complete in this genome)
1. Choline => Betaine aldehyde. Choline + Oxygen <=> Betaine aldehyde + Hydrogen peroxide (R01022, EC 1.1.3.17). Catalysed by choline oxidase: JCQ34_18085.
2. Betaine aldehyde => Betaine. Betaine aldehyde + NAD+ + H2O <=> Betaine + NADH + 2 H+ (R02565, EC 1.2.1.8). Catalysed by betaine-aldehyde dehydrogenase: JCQ34_14145, JCQ34_18080. Alternatively: Betaine aldehyde + NADP+ + H2O <=> Betaine + NADPH + 2 H+ (R02566, EC 1.2.1.8). Catalysed by betaine-aldehyde dehydrogenase: JCQ34_14145, JCQ34_18080. Alternatively: Betaine aldehyde + Oxygen + H2O <=> Betaine + Hydrogen peroxide (R08211, EC 1.1.3.17). Catalysed by choline oxidase: JCQ34_18085.

Methionine degradation (module M00035, partly present)
1. L-Methionine => S-Adenosyl-L-methionine. Orthophosphate + Diphosphate + S-Adenosyl-L-methionine <=> ATP + L-Methionine + H2O (R00177, EC 2.5.1.6). Catalysed by S-adenosylmethionine synthetase: JCQ34_09985.
2. S-Adenosyl-L-methionine => S-Adenosyl-L-homocysteine. Reaction R04858.
3. S-Adenosyl-L-homocysteine => L-Homocysteine. S-Adenosyl-L-homocysteine + H2O <=> Adenosine + L-Homocysteine (R00192, EC 3.13.2.1). Catalysed by adenosylhomocysteinase: JCQ34_05925.
4. L-Serine + L-Homocysteine => L-Cystathionine. L-Serine + L-Homocysteine <=> L-Cystathionine + H2O (R01290, EC 4.2.1.22). Catalysed by cystathionine beta-synthase: JCQ34_13965.

Further reactions
  Tetrahydrofolate + N,N-Dimethylglycine => 5,10-Methylenetetrahydrofolate + Sarcosine. N,N-Dimethylglycine + Tetrahydrofolate + Oxygen <=> Sarcosine + 5,10-Methylenetetrahydrofolate + Hydrogen peroxide (R01564, EC 1.5.3.10). Catalysed by dimethylglycine oxidase: JCQ34_17175, JCQ34_17195.
  5-Methyltetrahydrofolate <=> Tetrahydrofolate. 5-Methyltetrahydrofolate + L-Homocysteine <=> Tetrahydrofolate + L-Methionine (R00946, EC 2.1.1.13). Catalysed by 5-methyltetrahydrofolate--homocysteine methyltransferase: metH (JCQ34_18110).
  Tetrahydrofolate <=> 5,10-Methylenetetrahydrofolate. [Protein]-S8-aminomethyldihydrolipoyllysine + Tetrahydrofolate <=> Dihydrolipoylprotein + 5,10-Methylenetetrahydrofolate + Ammonia (R04125, EC 2.1.2.10). Catalysed by glycine cleavage system T protein (aminomethyltransferase): gcvT (JCQ34_01870), gcvT (JCQ34_03690).
  5,10-Methylenetetrahydrofolate <=> Dihydrofolate. dUMP + 5,10-Methylenetetrahydrofolate <=> Dihydrofolate + dTMP (R02101, EC 2.1.1.45). Catalysed by thymidylate synthase: JCQ34_13755.
  Dihydrofolate <=> Tetrahydrofolate. Tetrahydrofolate + NAD+ <=> Dihydrofolate + NADH + H+ (R00936, EC 1.5.1.3). Catalysed by dihydrofolate reductase: JCQ34_13760.
  Dihydrofolate <=> Tetrahydrofolate. Tetrahydrofolate + NADP+ <=> Dihydrofolate + NADPH + H+ (R00939, EC 1.5.1.3). Catalysed by dihydrofolate reductase: JCQ34_13760.
  5,10-Methylenetetrahydrofolate => 5-Methyltetrahydrofolate. 5-Methyltetrahydrofolate + NAD+ <=> 5,10-Methylenetetrahydrofolate + NADH + H+ (R07168, EC 1.5.1.54). Catalysed by methylenetetrahydrofolate reductase (NADH): JCQ34_10630, JCQ34_19100.
  5,10-Methenyltetrahydrofolate => Folinic acid. Folinic acid <=> 5,10-Methenyltetrahydrofolate + H2O (R02300, EC 2.1.2.10). Catalysed by glycine cleavage system T protein (aminomethyltransferase): gcvT.
  Folinic acid => 5,10-Methenyltetrahydrofolate. ATP + Folinic acid + H+ <=> ADP + Orthophosphate + 5,10-Methenyltetrahydrofolate (R02301, EC 6.3.3.2). Catalysed by 5-formyltetrahydrofolate cyclo-ligase: JCQ34_13010.
  5,10-Methenyltetrahydrofolate => Tetrahydrofolate. 5'-Phosphoribosylglycinamide + 5,10-Methenyltetrahydrofolate + H2O <=> 5'-Phosphoribosyl-N-formylglycinamide + Tetrahydrofolate (R04326, EC 2.1.2.2). Catalysed by phosphoribosylglycinamide formyltransferase 1: JCQ34_05395.
  10-Formyltetrahydrofolate => Tetrahydrofolate. 10-Formyltetrahydrofolate + H2O <=> Formate + Tetrahydrofolate (R00944, EC 3.5.1.10). Catalysed by formyltetrahydrofolate deformylase: purU (JCQ34_05515), purU (JCQ34_17170), purU (JCQ34_17605), purU (JCQ34_19105).
  10-Formyltetrahydrofolate <=> Tetrahydrofolate. 10-Formyltetrahydrofolate + 5'-Phosphoribosylglycinamide <=> Tetrahydrofolate + 5'-Phosphoribosyl-N-formylglycinamide (R04325, EC 2.1.2.2). Catalysed by phosphoribosylglycinamide formyltransferase 1: JCQ34_05395.
  10-Formyltetrahydrofolate <=> Tetrahydrofolate. 10-Formyltetrahydrofolate + 1-(5'-Phosphoribosyl)-5-amino-4-imidazolecarboxamide <=> Tetrahydrofolate + 1-(5'-Phosphoribosyl)-5-formamido-4-imidazolecarboxamide (R04560, EC 2.1.2.3). Catalysed by phosphoribosylaminoimidazolecarboxamide formyltransferase / IMP cyclohydrolase: purH (JCQ34_05405).
  Folate => Tetrahydrofolate. Tetrahydrofolate + 2 NAD+ <=> Folate + 2 NADH + 2 H+ (R00937, EC 1.5.1.3). Catalysed by dihydrofolate reductase: JCQ34_13760.
  Folate => Tetrahydrofolate. Tetrahydrofolate + 2 NADP+ <=> Folate + 2 NADPH + 2 H+ (R00940, EC 1.5.1.3). Catalysed by dihydrofolate reductase: JCQ34_13760.
  Folate <=> Dihydrofolate. Dihydrofolate + NAD+ <=> Folate + NADH + H+ (R02235, EC 1.5.1.3). Catalysed by dihydrofolate reductase: JCQ34_13760.
  Folate <=> Dihydrofolate. Dihydrofolate + NADP+ <=> Folate + NADPH + H+ (R02236, EC 1.5.1.3). Catalysed by dihydrofolate reductase: JCQ34_13760.

Other genes on the map
  gcvP (JCQ34_01875): aminomethyl-transferring glycine dehydrogenase [K00281; EC 1.4.4.2]
  gcvP (JCQ34_03685): aminomethyl-transferring glycine dehydrogenase [K00281; EC 1.4.4.2]
  lpdA (JCQ34_07760): dihydrolipoyl dehydrogenase [K00382; EC 1.8.1.4]
  gcvH (JCQ34_01865): glycine cleavage system H protein [K02437]
  gcvH (JCQ34_07430): glycine cleavage system H protein [K02437]

Modules complete in this genome
  Tetrahydrofolate biosynthesis, GTP => THF (M00126)
  C1-unit interconversion, prokaryotes (M00140)
  Betaine biosynthesis, choline => betaine (M00555)
  Glycine cleavage system (M00621)
